A KEGG organism pathway
Organism: Sulfuracidifex metallicus (Prokaryotes > Archaea > Thermoproteota > Sulfuracidifex)
Genes are placed on KEGG's reference pathway by orthology. The organism may not use every step.

[Reactions]
UDP-glucose <=> UDP-glucuronate. UDP-glucose + H2O + 2 NAD+ <=> UDP-glucuronate + 2 NADH + 2 H+ (R00286, EC 1.1.1.22). Catalysed by UDPglucose 6-dehydrogenase: RQ359_002053.
Xylitol <=> D-Xylulose. Xylitol + NAD+ <=> D-Xylulose + NADH + H+ (R01896, EC 1.1.1.14). Catalysed by L-iditol 2-dehydrogenase: RQ359_001386, RQ359_002165.
D-Glucose 1-phosphate => UDP-glucose. UTP + D-Glucose 1-phosphate <=> Diphosphate + UDP-glucose (R00289, EC 2.7.7.9). Catalysed by UTP--glucose-1-phosphate uridylyltransferase: RQ359_002054.

This pathway is Pentose and glucuronate interconversions - Sulfuracidifex metallicus.
KEGG pathway smet00040
Class: Metabolism > Carbohydrate metabolism
